# Sulfoquinovose metabolism - Massilia forsythiae
KEGG pathway mfy00566
Organism: Massilia forsythiae (Prokaryotes > Bacteria > Betaproteobacteria > Massilia)
Derived from the reference map by orthology, which does not show that the pathway is active here.
Only part of this genome's gene assignments is listed here.

## Reactions
(2R)-3-Sulfolactate <=> 3-Sulfopyruvate. (2R)-3-Sulfolactate + NAD+ <=> 3-Sulfopyruvate + NADH + H+ (R07136, EC 1.1.1.37). Catalysed by malate dehydrogenase: HH212_15220, HH212_26800.
